Glutamine biosynthesis in Geosporobacter ferrireducens IRF9

Genome GCF_001750685.1 (Clostridia); 6 of 6 orthologous groups present.

- GdhA, Glutamate dehydrogenase (COG0334; EC 1.4.1.2;EC 1.4.1.4): Gferi_RS00050 (WP_069973662.1, 417 aa), Gferi_RS10500 (WP_069976219.1, 417 aa), Gferi_RS27335 (WP_083273897.1, 435 aa)
- GlnA, Glutamine synthetase (COG0174; EC 6.3.1.2): Gferi_RS05770 (WP_069974674.1, 644 aa), Gferi_RS11840 (WP_069976735.1, 476 aa)
- GltB1, Glutamate synthase domain 1 (COG0067; EC 1.4.1.13): Gferi_RS09015 (WP_069975696.1, 1505 aa)
- GltB2, Glutamate synthase domain 2 (COG0069; EC 1.4.1.13): Gferi_RS09015 (WP_069975696.1, 1505 aa), Gferi_RS11800 (WP_069976721.1, 490 aa)
- GltB3, Glutamate synthase domain 3 (COG0070; EC 1.4.1.13): Gferi_RS09015 (WP_069975696.1, 1505 aa)
- GltD, NADPH-dependent glutamate synthase small chain (COG0493; EC 1.4.1.13): Gferi_RS10545 (WP_069976233.1, 413 aa), Gferi_RS19175 (WP_069979329.1, 788 aa), Gferi_RS19920 (WP_069979614.1, 1192 aa)
